Organism: Pseudomonas knackmussii B13. Proteins placed by automatic annotation (unreviewed entries).

Member: preQ1 synthase (EC 1.7.1.13). Genes: queF (PKB_3440, A0A024HK18)
  7-aminomethyl-7-carbaguanine + 2 NADP(+) = 7-cyano-7-carbaguanine + 2 NADPH + 3 H(+) [RHEA:13409]
Member: tRNA-guanosine(34) preQ1 transglycosylase (EC 2.4.2.29). Genes: tgt (PKB_1029, A0A024HCS3)
  7-aminomethyl-7-carbaguanine + guanosine(34) in tRNA = 7-aminomethyl-7-carbaguanosine(34) in tRNA + guanine [RHEA:24104]
Member: S-adenosylmethionine:tRNA ribosyltransferase-isomerase (EC 2.4.99.17). Genes: queA (PKB_1028, A0A024HD39)
  7-aminomethyl-7-carbaguanosine(34) in tRNA + S-adenosyl-L-methionine = epoxyqueuosine(34) in tRNA + adenine + L-methionine + 2 H(+) [RHEA:32155]
Member: epoxyqueuosine reductase (EC 1.17.99.6). Genes: queG (PKB_5262, A0A024HPM9)
  epoxyqueuosine(34) in tRNA + AH2 = queuosine(34) in tRNA + A + H2O [RHEA:32159]

Pathway: tRNA-queuosine biosynthesis (trna modification) in Pseudomonas knackmussii B13.
